# Cell cycle organisation > cell cycle control > regulation > transcription factor (DEL)

Organism: Coffea canephora
Source: MapMan bin assignment (PLAZA 5.0)

Genes assigned to this bin (2):
- Cc04_g15910
- Cc06_g20570

Identifier: 13.1.2.3
Parent bin: Cell cycle organisation > cell cycle control > regulation
